Organism: Phytophthora ramorum. Proteins placed by automatic annotation (unreviewed entries).

Sub-pathway: (R)-pantoate from 3-methyl-2-oxobutanoate
Step 1 of 2: 3-methyl-2-oxobutanoate hydroxymethyltransferase (EC 2.1.2.11). Genes: Phyra39928 (H3G552), Phyra80494 (H3GTL4), Phyra80497 (H3GTL7), Phyra81083 (H3GUY0), Phyra83372 (H3GZV2), Phyra84688 (H3H2Q7), Phyra87084 (H3H8G4)
  (6R)-5,10-methylene-5,6,7,8-tetrahydrofolate + 3-methyl-2-oxobutanoate + H2O = 2-dehydropantoate + (6S)-5,6,7,8-tetrahydrofolate [RHEA:11824]

Sub-pathway: (R)-pantothenate from (R)-pantoate and beta-alanine
Step 1 of 1: pantoate--beta-alanine ligase (AMP-forming) (EC 6.3.2.1). Genes: Phyra72226 (H3GAM8)
  (R)-pantoate + beta-alanine + ATP = (R)-pantothenate + AMP + diphosphate + H(+) [RHEA:10912]

Pathway: (R)-pantothenate biosynthesis (cofactor biosynthesis) in Phytophthora ramorum.
